A KEGG organism pathway
Organism: Lonchura striata (white-rumped munia) (Eukaryotes > Animals > Birds > Passeriformes)
Projected from a reference pathway through KEGG orthologs, so not all of it need apply to this organism.

## Reaction sequence 1 (genes listed for only part of it)
Step 1: Heparan sulfate <=> (GlcA)2 (GlcN)1 (GlcNAc)1 (LIdoA)1 (S)4. Heparan sulfate + H2O <=> Heparan sulfate + G13034 (R07811, EC 3.2.1.166, 3.2.1.-). Catalysed by heparanase: HPSE (110468522); heparanase 2: HPSE2 (110473683).
Step 2: (GlcA)2 (GlcN)1 (GlcNAc)1 (LIdoA)1 (S)4 => (GlcA)2 (GlcN)1 (GlcNAc)1 (LIdoA)1 (S)3. G13034 + H2O <=> G13035 + Sulfate (R07812, EC 3.1.6.13). Catalysed by iduronate 2-sulfatase: IDS (110480065).
Step 3: (GlcA)2 (GlcN)1 (GlcNAc)1 (LIdoA)1 (S)3 => (GlcA)2 (GlcN)1 (GlcNAc)1 (S)3. G13035 + H2O <=> G13036 + L-Iduronic acid (R07813, EC 3.2.1.76). Catalysed by L-iduronidase: IDUA (110480219).
Step 4: (GlcA)2 (GlcN)1 (GlcNAc)1 (S)3 => (GlcA)2 (GlcN)1 (GlcNAc)1 (S)2. G13036 + H2O <=> G13037 + Sulfate (R07814, EC 3.10.1.1). Catalysed by N-sulfoglucosamine sulfohydrolase: SGSH (110472432).
Step 5: (GlcA)2 (GlcN)1 (GlcNAc)1 (S)2 => (GlcA)2 (GlcNAc)2 (S)2. Acetyl-CoA + G13037 <=> CoA + G13038 (R07815, EC 2.3.1.78). Catalysed by heparan-alpha-glucosaminide N-acetyltransferase: HGSNAT (110471714).
Step 6: (GlcA)2 (GlcNAc)2 (S)2 => (GlcA)2 (GlcNAc)1 (S)2. G13038 + H2O <=> G13039 + N-Acetyl-D-glucosamine (R07816, EC 3.2.1.50). Catalysed by alpha-N-acetylglucosaminidase: NAGLU (110471917).
Step 7: (GlcA)2 (GlcNAc)1 (S)2 => (GlcA)2 (GlcNAc)1 (S)1. Reaction R07817. No gene is listed for this step.
Step 8: (GlcA)2 (GlcNAc)1 (S)1 => (GlcA)1 (GlcNAc)1 (S)1. G13040 + H2O <=> G09660 + D-Glucuronate (R07818, EC 3.2.1.31). Catalysed by beta-glucuronidase: GUSB (110482007).
Step 9: (GlcA)1 (GlcNAc)1 (S)1 => (GlcA)1 (GlcNAc)1. G09660 + H2O <=> G02632 + Sulfate (R07819, EC 3.1.6.14). Catalysed by N-acetylglucosamine-6-sulfatase: GNS (110479874).

## Reaction sequence 2 (genes listed for only part of it)
Step 1: Keratan sulfate => (Gal)2 (GlcNAc)2 (S)3. Reaction R07805. No gene is listed for this step.
Step 2: (Gal)2 (GlcNAc)2 (S)3 => (Gal)2 (GlcNAc)2 (S)2. G01945 + H2O <=> G01977 + Sulfate (R07806, EC 3.1.6.4). Catalysed by N-acetylgalactosamine-6-sulfatase: GALNS (110468778).
Step 3: (Gal)2 (GlcNAc)2 (S)2 => (Gal)1 (GlcNAc)2 (S)2. G01977 + H2O <=> G13073 + D-Galactose (R07807, EC 3.2.1.23). Catalysed by beta-galactosidase: GLB1 (110471048).
Step 4: (Gal)1 (GlcNAc)2 (S)2 => (Gal)1 (GlcNAc)2 (S)1. G13073 + H2O <=> G13074 + Sulfate (R07808, EC 3.1.6.14). Catalysed by N-acetylglucosamine-6-sulfatase: GNS.
Step 5: (Gal)1 (GlcNAc)2 (S)1 => (Gal)1 (GlcNAc)1 (S)1. G13074 + H2O <=> G01391 + N-Acetyl-D-glucosamine (R07809, EC 3.2.1.52). Catalysed by hexosaminidase: HEXB (110471280), HEXA (110483948).
* Alternative to steps 4-5: (Gal)1 (GlcNAc)2 (S)2 => (Gal)1 (GlcNAc)1 (S)1. G13073 + H2O <=> G01391 + N-Acetyl-D-glucosamine 6-sulfate (R07810, EC 3.2.1.52). Catalysed by hexosaminidase: HEXB, HEXA.

## Reaction sequence 3 (genes listed for only part of it)
Step 1: Dermatan sulfate => (GalNAc)2 (GlcA)1 (LIdoA)1 (S)3. Reaction R07820. No gene is listed for this step.
Step 2: (GalNAc)2 (GlcA)1 (LIdoA)1 (S)3 => (GalNAc)2 (GlcA)1 (LIdoA)1 (S)2. G13041 + H2O <=> G13042 + Sulfate (R07821, EC 3.1.6.13). Catalysed by iduronate 2-sulfatase: IDS.
Step 3: (GalNAc)2 (GlcA)1 (LIdoA)1 (S)2 => (GalNAc)2 (GlcA)1 (S)2. G13042 + H2O <=> G12336 + L-Iduronic acid (R07822, EC 3.2.1.76). Catalysed by L-iduronidase: IDUA.
Step 4: (GalNAc)2 (GlcA)1 (S)2 => (GalNAc)2 (GlcA)1 (S)1. G12336 + H2O <=> G13043 + Sulfate (R07823, EC 3.1.6.12). Catalysed by arylsulfatase B: ARSB (110479755).
Step 5: (GalNAc)2 (GlcA)1 (S)1 => DWA-2. G13043 + H2O <=> DWA-2 + N-Acetylgalactosamine (R07824, EC 3.2.1.35). Catalysed by hyaluronoglucosaminidase: HYAL1 (110469962), HYAL2 (110469963), HYAL3 (110472582), 110483505, SPAM1 (110483513).

## Further reactions
* (GalNAc)2 (GlcA)1 (S)2 => DWA-2. G12336 + H2O <=> DWA-2 + N-Acetylgalactosamine 4-sulfate (R07825, EC 3.2.1.35). Catalysed by hyaluronoglucosaminidase: HYAL1, HYAL2, HYAL3, 110483505, SPAM1.
* Hyaluronic acid => (GlcA)2 (GlcNAc)2. Hyaluronic acid + H2O <=> Hyaluronic acid + G00526 (R10905, EC 3.2.1.35). Catalysed by hyaluronoglucosaminidase: HYAL1, HYAL2, HYAL3, 110483505, SPAM1.
* (GlcA)2 (GlcNAc)2 => (GlcA)1 (GlcNAc)2. G00526 + H2O <=> G00711 + D-Glucuronate (R10830, EC 3.2.1.31). Catalysed by beta-glucuronidase: GUSB.

Name of this pathway: Glycosaminoglycan degradation - Lonchura striata (white-rumped munia)
KEGG pathway lsr00531
Class: Metabolism > Glycan biosynthesis and metabolism

## Modules complete in this genome
* Dermatan sulfate degradation (M00076)
* Chondroitin sulfate degradation (M00077)
* Heparan sulfate degradation (M00078)
* Keratan sulfate degradation (M00079)
